adenosylcobalamin biosynthesis II (aerobic) in Penicillium digitatum
Subsystem of Pdigitatum (Penicillium-GEMs), a genome-scale metabolic model of Penicillium digitatum. It holds 7 reactions and 7 genes.
The model file names no subsystems; reactions are grouped by the subsystem or pathway that their identifiers have in BiGG, VMH, KEGG or MetaCyc, so a group may be only a fragment of its pathway.

1. no name ENZRXNQT-6167 (RIBOFLAVINKIN-RXN)
   ATP + riboflavin → FMN + H+ + ADP  (CCO-CYTOSOL)
   Genes: 8066

2. no name GLURS-ENZRXN (GLURS-RXN)
   L-glutamate + ATP + a tRNAglu → AMP + diphosphate + an L-glutamyl-[tRNAGlu]  (CCO-CYTOSOL)
   Genes: 4638 or 6694

3. no name ENZRXN-11916 (PORPHOBILSYNTH-RXN)
   2 5-aminolevulinate → H+ + porphobilinogen + 2 H2O  (CCO-CYTOSOL)
   Genes: 3976

4. no name OHMETHYLBILANESYN-ENZRXN (OHMETHYLBILANESYN-RXN)
   4 porphobilinogen + H2O → 4 ammonium + preuroporphyrinogen  (CCO-CYTOSOL)
   Genes: 1827

5. no name ENZRXN66-1613 (UROGENIIISYN-RXN)
   preuroporphyrinogen → H2O + uroporphyrinogen-III  (CCO-CYTOSOL)
   Genes: 7096

6. SirA (UROPORIIIMETHYLTRANSA-RXN)
   S-adenosyl-L-methionine + uroporphyrinogen-III → S-adenosyl-L-homocysteine + H+ + precorrin-1  (CCO-CYTOSOL)
   Genes: 4972

7. uroporphyrin-III C-methyltransferase (incorrect) (RXN-8675)
   precorrin-1 + S-adenosyl-L-methionine → precorrin-2 + S-adenosyl-L-homocysteine  (CCO-CYTOSOL)
   Genes: 4972